Propanoyl-CoA degradation in Monodon monoceros

Class: Metabolic intermediate metabolism. Proteins placed by automatic annotation (unreviewed entries).

Sub-pathway: succinyl-CoA from propanoyl-CoA
Step 1 of 3: propionyl-CoA carboxylase (EC 6.4.1.3). Genes: PCCA (A0A8C6CAQ2)
  propanoyl-CoA + hydrogencarbonate + ATP = (S)-methylmalonyl-CoA + ADP + phosphate + H(+) [RHEA:23720]
  butanoyl-CoA + hydrogencarbonate + ATP = (2S)-ethylmalonyl-CoA + ADP + phosphate + H(+) [RHEA:59520]
